Gut microbiome atlas model msp_0851: Chloroalkane and chloroalkene degradation
Organism: unclassified Clostridiales Family XIII. Incertae Sedis (metagenomic species pangenome msp_0851)
5 reactions.
The model file names no subsystems; reactions are grouped by the subsystem or pathway that their identifiers have in BiGG, VMH, KEGG or MetaCyc, so a group may be only a fragment of its pathway.

1. Chloroacetaldehyde:NAD+ oxidoreductase (rxn03598), EC 1.2.1.3
   H2O + NAD + 2-Chloroethanal → NADH + 2 H+ + Chloroacetic acid  (cytosol)

2. trans-3-Chloro-2-propene-1-ol:NAD+ oxidoreductase (rxn14054), EC 1.1.1.1
   NAD + trans-3-Chloro-2-propene-1-ol ⇌ NADH + H+ + 3-Chloroallyl aldehyde  (cytosol)

3. rxn03552, EC 1.2.1.3
   H2O + 3-Chloroallyl aldehyde → 3 H+ + trans-3-Chloroacrylic acid  (cytosol)

4. cis-3-Chloro-2-propene-1-ol:NAD+ oxidoreductase (rxn14089), EC 1.1.1.1
   NAD + cis-3-Chloro-2-propene-1-ol ⇌ NADH + H+ + cis-3-Chloroallyl aldehyde  (cytosol)

5. rxn06890, EC 1.2.1.3
   H2O + cis-3-Chloroallyl aldehyde → 3 H+ + cis-3-Chloroacrylic acid  (cytosol)